Cholesterol biosynthesis in Crotophaga sulcirostris

Class: Steroid biosynthesis. Proteins placed by automatic annotation (unreviewed entries).

Member: 7-dehydrocholesterol reductase (EC 1.3.1.21). Genes: Dhcr7 (CROSUL_R12553, A0A7K5HR34)
  cholesterol + NADP(+) = 7-dehydrocholesterol + NADPH + H(+) [RHEA:23984]
  7-dehydrodesmosterol + NADPH + H(+) = desmosterol + NADP(+) [RHEA:46740]
Member: Delta(14)-sterol reductase (EC 1.3.1.70). Genes: Lbr (CROSUL_R03188, A0A7K5HGH4)
  4,4-dimethyl-8,14-cholestadien-3beta-ol + NADPH + H(+) = 4,4-dimethyl-5alpha-cholest-8-en-3beta-ol + NADP(+) [RHEA:46812]
  5alpha-cholest-8,14-dien-3beta-ol + NADPH + H(+) = 5alpha-cholest-8-en-3beta-ol + NADP(+) [RHEA:46456]
  4,4-dimethyl-5alpha-cholesta-8,24-dien-3beta-ol + NADP(+) = 4,4-dimethyl-5alpha-cholesta-8,14,24-trien-3beta-ol + NADPH + H(+) [RHEA:18561]
